Inositol phosphate metabolism in Barnesiella intestinihominis ERR1204051
Subsystem of AGORA2 Barnesiella intestinihominis ERR1204051, a genome-scale metabolic model of Barnesiella intestinihominis ERR1204051, version 2.01. It holds 3 reactions and 1 gene.

1. Myo-Inositol 1-Phosphatase, EC 3.1.3.25
   H2O + 1D-myo-inositol 1-phosphate(2-) => myo-inositol + phosphate  (cytosol)
   Genes: ERR1204051.contigs.RAST.CDS.2402
   Rhea 27673; KEGG R01185; MetaNetX MNXR101570

2. Myo-Inositol 3-Phosphatase, EC 3.1.3.25
   H2O + 1D-myo-inositol 3-phosphate(2-) => myo-inositol + phosphate  (cytosol)
   Genes: ERR1204051.contigs.RAST.CDS.2402
   Rhea 30742; KEGG R01187; MetaNetX MNXR101574

3. Myo-Inositol 4-Phosphatase, EC 3.1.3.25
   H2O + 1D-myo-inositol 4-phosphate(2-) => myo-inositol + phosphate  (cytosol)
   Genes: ERR1204051.contigs.RAST.CDS.2402
   Rhea 30738; KEGG R01186; MetaNetX MNXR101579